Pyridoxal 5'-phosphate salvage in Mycolicibacterium moriokaense

Class: Cofactor metabolism. Proteins placed by automatic annotation (unreviewed entries).

Sub-pathway: pyridoxal 5'-phosphate from pyridoxine 5'-phosphate
Step 1 of 1: pyridoxal 5'-phosphate synthase (EC 1.4.3.5). Genes: pdxH (C8E89_112144, A0A318HDW4)
  pyridoxine 5'-phosphate + O2 = pyridoxal 5'-phosphate + H2O2 [RHEA:15149]
  pyridoxamine 5'-phosphate + O2 + H2O = pyridoxal 5'-phosphate + H2O2 + NH4(+) [RHEA:15817]
